Cofactor and Prosthetic Group Biosynthesis in Rhodoblastus acidophilus DSM 137
Subsystem of EMBL GEMs Rhodoblastus acidophilus DSM 137, a genome-scale metabolic model of Rhodoblastus acidophilus DSM 137. It holds 135 reactions and 113 genes.
The model file names no subsystems; reactions are grouped by the subsystem or pathway that their identifiers have in BiGG, VMH, KEGG or MetaCyc, so a group may be only a fragment of its pathway.

reaction | equation | compartment | EC | gene rule | PMID
ADCS: 4-amino-4-deoxychorismate synthase | Chorismate + L-Glutamine → 4-amino-4-deoxychorismate + L-Glutamate | cytosol | 2.6.1.85 | WP_088521760.1 | -
ADCL: 4-aminobenzoate synthase | 4-amino-4-deoxychorismate → 4-Aminobenzoate + H+ + Pyruvate | cytosol | 4.1.3.38 | WP_088520582.1 or WP_088521760.1 | -
DXPS: 1-deoxy-D-xylulose 5-phosphate synthase | Glyceraldehyde 3-phosphate + H+ + Pyruvate → CO2 + 1-deoxy-D-xylulose 5-phosphate | cytosol | 2.2.1.7 | - | -
DXPRIi: 1-deoxy-D-xylulose reductoisomerase | 1-deoxy-D-xylulose 5-phosphate + H+ + Nicotinamide adenine dinucleotide phosphate - reduced → 2-C-methyl-D-erythritol 4-phosphate + Nicotinamide adenine dinucleotide phosphate | cytosol | 1.1.1.267 | WP_088520527.1 | -
MEPCT: 2-C-methyl-D-erythritol 4-phosphate cytidylyltransferase | 2-C-methyl-D-erythritol 4-phosphate + CTP + H+ → 4-(cytidine 5'-diphospho)-2-C-methyl-D-erythritol + Diphosphate | cytosol | 2.7.7.60 | - | -
CDPMEK: 4-(cytidine 5'-diphospho)-2-C-methyl-D-erythritol kinase | 4-(cytidine 5'-diphospho)-2-C-methyl-D-erythritol + ATP → 2-phospho-4-(cytidine 5'-diphospho)-2-C-methyl-D-erythritol + ADP + H+ | cytosol | 2.7.1.148 | WP_088519107.1 | -
MECDPS: 2-C-methyl-D-erythritol 2,4-cyclodiphosphate synthase | 2-phospho-4-(cytidine 5'-diphospho)-2-C-methyl-D-erythritol → 2-C-methyl-D-erythritol 2,4-cyclodiphosphate + CMP | cytosol | 4.6.1.12 | WP_088518970.1 | -
MECDPDH2: 2C-methyl-D-erythritol 2,4 cyclodiphosphate dehydratase | 2-C-methyl-D-erythritol 2,4-cyclodiphosphate + Nicotinamide adenine dinucleotide - reduced → 1-hydroxy-2-methyl-2-(E)-butenyl 4-diphosphate + H2O + Nicotinamide adenine dinucleotide | cytosol | - | WP_088519099.1 or WP_088520805.1 | -
DMPPS: 1-hydroxy-2-methyl-2-(E)-butenyl 4-diphosphate reductase (dmpp) | H+ + 1-hydroxy-2-methyl-2-(E)-butenyl 4-diphosphate + Nicotinamide adenine dinucleotide - reduced → Dimethylallyl diphosphate + H2O + Nicotinamide adenine dinucleotide | cytosol | 1.17.1.2 | WP_088520900.1 or WP_088521651.1 | -
DMATT: Dimethylallyltranstransferase | Dimethylallyl diphosphate + Isopentenyl diphosphate → Geranyl diphosphate + Diphosphate | cytosol | 2.5.1.1 | WP_088519650.1 or WP_088521000.1 | -
GRTT: Geranyltranstransferase | Geranyl diphosphate + Isopentenyl diphosphate → Farnesyl diphosphate + Diphosphate | cytosol | 2.5.1.10 | WP_088519650.1 or WP_088521000.1 or WP_088521695.1 | -
HEMEOS: Heme O synthase | Farnesyl diphosphate + H2O + Protoheme → Heme O + Diphosphate | cytosol | 2.5.1.- | WP_088519522.1 | -
OCTDPS: Octaprenyl pyrophosphate synthase | Farnesyl diphosphate + 5 Isopentenyl diphosphate → All-trans-Octaprenyl diphosphate + 5 Diphosphate | cytosol | 2.5.1.90 | WP_088519650.1 | -
DHNAOT: 1,4-dihydroxy-2-naphthoate octaprenyltransferase | 1,4-Dihydroxy-2-naphthoate + All-trans-Octaprenyl diphosphate → 2-Demethylmenaquinone 8 + CO2 + H+ + Diphosphate | cytosol | - | WP_088519967.1 | -
AMMQT8_2: S-adenosylmethione:2-demethylmenaquinone methyltransferase | 2-Demethylmenaquinone 8 + S-Adenosyl-L-methionine → S-Adenosyl-L-homocysteine + H+ + Menaquinone 8 | cytosol | - | WP_088520907.1 | -
ASPO4: L-aspartate oxidase | L-Aspartate + Menaquinone 8 → H+ + Iminoaspartate + Menaquinol 8 | cytosol | - | WP_088521669.1 | -
QULNS: Quinolinate synthase | Dihydroxyacetone phosphate + Iminoaspartate → 2 H2O + Phosphate + Quinolinate | cytosol | 2.5.1.72 | WP_088521670.1 | -
NNDPR: Nicotinate-nucleotide diphosphorylase (carboxylating) | 2 H+ + 5-Phospho-alpha-D-ribose 1-diphosphate + Quinolinate → CO2 + Nicotinate D-ribonucleotide + Diphosphate | cytosol | 2.4.2.19 | WP_088519946.1 or WP_088521668.1 | -
DHNAOT4: 1,4-dihydroxy-2-naphthoate octaprenyltransferase | 1,4-Dihydroxy-2-naphthoate + H+ + All-trans-Octaprenyl diphosphate → 2-Demethylmenaquinol 8 + CO2 + Diphosphate | cytosol | 2.5.1.74 | WP_088519967.1 | -
AMMQLT8: S-adenosylmethione:2-demthylmenaquinole methyltransferase (menaquinone 8) | 2-Demethylmenaquinol 8 + S-Adenosyl-L-methionine → S-Adenosyl-L-homocysteine + H+ + Menaquinol 8 | cytosol | 2.1.1.163 | WP_088520907.1 or WP_088521682.1 | -
HBZOPT: Hydroxybenzoate octaprenyltransferase | 4-Hydroxybenzoate + All-trans-Octaprenyl diphosphate → 3-Octaprenyl-4-hydroxybenzoate + Diphosphate | cytosol | 2.5.1.39 | - | -
OPHBDC: Octaprenyl-hydroxybenzoate decarboxylase | 3-Octaprenyl-4-hydroxybenzoate + H+ → 2-Octaprenylphenol + CO2 | cytosol | 4.1.1.98 | WP_088519678.1 or WP_088519679.1 or (WP_088519678.1 and WP_088519679.1) | -
OPHHX: 2-Octaprenylphenol hydroxylase | 2-Octaprenylphenol + 0.5 O2 → 2-Octaprenyl-6-hydroxyphenol | cytosol | - | WP_088520906.1 | -
UDCPDPS: Undecaprenyl diphosphate synthase | Farnesyl diphosphate + 8 Isopentenyl diphosphate → 8 Diphosphate + Undecaprenyl diphosphate | cytosol | 2.5.1, 2.5.1.31, 2.5.1. | WP_088520770.1 | -
IPDDI: Isopentenyl-diphosphate D-isomerase | Isopentenyl diphosphate ⇌ Dimethylallyl diphosphate | cytosol | 5.3.3.2 | WP_088521715.1 | -
IPDPS: 1-hydroxy-2-methyl-2-(E)-butenyl 4-diphosphate reductase (ipdp) | H+ + 1-hydroxy-2-methyl-2-(E)-butenyl 4-diphosphate + Nicotinamide adenine dinucleotide - reduced → H2O + Isopentenyl diphosphate + Nicotinamide adenine dinucleotide | cytosol | 1.17.1.2 | WP_088520900.1 or WP_088521651.1 | -
PDX5PS: Pyridoxine 5'-phosphate synthase | 1-deoxy-D-xylulose 5-phosphate + Nicotinamide adenine dinucleotide + O-Phospho-4-hydroxy-L-threonine → CO2 + H+ + 2 H2O + Nicotinamide adenine dinucleotide - reduced + Pyridoxine 5'-phosphate + Phosphate | cytosol | - | WP_088520578.1 and WP_088520615.1 | -
PDX5POi: Pyridoxine 5'-phosphate oxidase | O2 + Pyridoxine 5'-phosphate → Hydrogen peroxide + Pyridoxal 5'-phosphate | cytosol | 1.4.3.5 | WP_088521457.1 | -
ALATA_D2: D-alanine transaminase | D-Alanine + Pyridoxal 5'-phosphate → Pyridoxamine 5'-phosphate + Pyruvate | cytosol | - | WP_088522194.1 | -
HYPOE: Hypothetical enyme | H2O + Pyridoxamine 5'-phosphate → Phosphate + Pyridoxamine | cytosol | 3.1.3.74 | WP_088520243.1 | -
PYAM5PO: Pyridoxamine 5'-phosphate oxidase | H2O + O2 + Pyridoxamine 5'-phosphate → Hydrogen peroxide + Ammonium + Pyridoxal 5'-phosphate | cytosol | 1.4.3.5 | WP_088521457.1 | -
ALATA_L2: Alanine transaminase | L-Alanine + Pyridoxal 5'-phosphate → Pyridoxamine 5'-phosphate + Pyruvate | cytosol | - | WP_088522194.1 | -
PYDXPP: Pyridoxal 5-phosphate phosphatase | H2O + Pyridoxal 5'-phosphate → Phosphate + Pyridoxal | cytosol | 3.1.3.74 | WP_088520243.1 | -
PYDXK: Pyridoxal kinase | ATP + Pyridoxal → ADP + H+ + Pyridoxal 5'-phosphate | cytosol | 2.7.1.35 | - | -
PDXPP: Pyridoxine 5-phosphate phosphatase | H2O + Pyridoxine 5'-phosphate → Phosphate + Pyridoxine | cytosol | 3.1.3.74 | WP_088520243.1 | -
THZPSN: Thiazole phosphate synthesis | ATP + L-Cysteine + 1-deoxy-D-xylulose 5-phosphate + L-Tyrosine → 4-Methyl-5-(2-phosphoethyl)-thiazole + L-Alanine + AMP + CO2 + H+ + H2O + Diphosphate + 4-Hydroxy-benzyl alcohol | cytosol | - | WP_088520705.1 or WP_088522160.1 | -
TMPPP: Thiamine-phosphate diphosphorylase | 2-Methyl-4-amino-5-hydroxymethylpyrimidine diphosphate + 4-Methyl-5-(2-phosphoethyl)-thiazole + H+ → Diphosphate + Thiamin monophosphate | cytosol | 2.5.1.3 | WP_088519862.1 or WP_088520704.1 | -
TMPK: Thiamine-phosphate kinase | ATP + Thiamin monophosphate → ADP + Thiamine diphosphate | cytosol | 2.7.4.16 | WP_088522160.1 | -
DHFS: Dihydrofolate synthase | ATP + Dihydropteroate + L-Glutamate → ADP + 7,8-Dihydrofolate + H+ + Phosphate | cytosol | 6.3.2.17 | WP_088520082.1 or WP_088520892.1 | -
DHFR: Dihydrofolate reductase | 7,8-Dihydrofolate + H+ + Nicotinamide adenine dinucleotide phosphate - reduced ⇌ Nicotinamide adenine dinucleotide phosphate + 5,6,7,8-Tetrahydrofolate | cytosol | 1.5.1.3 | WP_088521394.1 | -
GLUCYS: Gamma-glutamylcysteine synthetase | ATP + L-Cysteine + L-Glutamate → ADP + Gamma-L-Glutamyl-L-cysteine + H+ + Phosphate | cytosol | 6.3.2.2 | - | -
GTHS: Glutathione synthetase | ATP + Gamma-L-Glutamyl-L-cysteine + Glycine → ADP + Reduced glutathione + H+ + Phosphate | cytosol | 6.3.2.3 | WP_088520111.1 | -
FALGTHLs: Formaldehyde glutathione ligase (spontaneous) | Formaldehyde + Reduced glutathione ⇌ Hydroxymethylglutathione | cytosol | 4.4.1.22 | none (spontaneous) | -
FALDH2: Formaldehyde dehydrogenase | Hydroxymethylglutathione + Nicotinamide adenine dinucleotide ⇌ S-Formylglutathione + H+ + Nicotinamide adenine dinucleotide - reduced | cytosol | 1.1.1, 1.1.1.284 | WP_088519629.1 | -
SFGTHi: S-Formylglutathione hydralase | S-Formylglutathione + H2O → Formate + Reduced glutathione + H+ | cytosol | 3.1.2.12 | WP_088519615.1 | -
GTHOr: Glutathione oxidoreductase | Oxidized glutathione + H+ + Nicotinamide adenine dinucleotide phosphate - reduced ⇌ 2 Reduced glutathione + Nicotinamide adenine dinucleotide phosphate | cytosol | 1.8.1.7 | WP_088520934.1 | -
GLUTRS: Glutamyl-tRNA synthetase | ATP + L-Glutamate + TRNA (Glu) → AMP + L-Glutamyl-tRNA(Glu) + Diphosphate | cytosol | 6.1.1.24 | WP_088519222.1 or WP_088520106.1 or WP_088520419.1 | -
GLUTRR: Glutamyl-tRNA reductase | L-Glutamyl-tRNA(Glu) + H+ + Nicotinamide adenine dinucleotide phosphate - reduced → L-Glutamate 1-semialdehyde + Nicotinamide adenine dinucleotide phosphate + TRNA (Glu) | cytosol | 1.2.1.70 | - | -
G1SAT: Glutamate-1-semialdehyde aminotransferase | L-Glutamate 1-semialdehyde ⇌ 5-Amino-4-oxopentanoate | cytosol | 5.4.3.8 | - | -
PPBNGS: Porphobilinogen synthase | 2 5-Amino-4-oxopentanoate → H+ + 2 H2O + Porphobilinogen | cytosol | 4.2.1.24 | WP_088521390.1 | -
HMBS: Hydroxymethylbilane synthase | H2O + 4 Porphobilinogen → Hydroxymethylbilane + 4 Ammonium | cytosol | 4.3.1.8 | - | -
UPP3S: Uroporphyrinogen-III synthase | Hydroxymethylbilane → H2O + Uroporphyrinogen III | cytosol | 4.2.1.75 | WP_088521735.1 | -
UPP3MT: Uroporphyrinogen methyltransferase | 2 S-Adenosyl-L-methionine + Uroporphyrinogen III → 2 S-Adenosyl-L-homocysteine + Dihydrosirohydrochlorin + H+ | cytosol | 2.1.1.107 | WP_088519244.1 or WP_088521735.1 | -
SHCHD2: Sirohydrochlorin dehydrogenase (NAD) | Dihydrosirohydrochlorin + Nicotinamide adenine dinucleotide → H+ + Nicotinamide adenine dinucleotide - reduced + Sirohydrochlorin | cytosol | 1.3.1.76 | WP_088519244.1 or WP_088521735.1 | -
SHCHF: Sirohydrochlorin ferrochelatase | Fe2+ + Sirohydrochlorin → 3 H+ + Siroheme | cytosol | 4.99.1.4 | WP_088519244.1 or WP_088521735.1 | -
UPPDC1: Uroporphyrinogen decarboxylase (uroporphyrinogen III) | 4 H+ + Uroporphyrinogen III → 4 CO2 + Coproporphyrinogen III | cytosol | 4.1.1.37 | WP_088519431.1 | -
CPPPGO: Coproporphyrinogen oxidase (O2 required) | Coproporphyrinogen III + 2 H+ + O2 → 2 CO2 + 2 H2O + Protoporphyrinogen IX | cytosol | 1.3.3.3 | WP_088521432.1 | -
PPPGO: Protoporphyrinogen oxidase (aerobic) | 1.5 O2 + Protoporphyrinogen IX → 3 H2O + Protoporphyrin | cytosol | 1.3.3.4 | WP_088520027.1 or WP_088521680.1 | -
FCLT: Ferrochelatase | Fe2+ + Protoporphyrin → 2 H+ + Protoheme | cytosol | 4.99.1.1 | WP_088520988.1 | -
CPPPGO2: Oxygen Independent coproporphyrinogen-III oxidase | 2 S-Adenosyl-L-methionine + Coproporphyrinogen III → 2 CO2 + 2 5'-Deoxyadenosine + 2 L-Methionine + Protoporphyrinogen IX | cytosol | 1.3.99.22 | WP_088520987.1 or WP_088521614.1 | -
5DOAN: 5'-deoxyadenosine nuclosidase | 5'-Deoxyadenosine + H2O → 5'-deoxyribose + Adenine | cytosol | - | WP_088521461.1 | -
OHPBAT: O-Phospho-4-hydroxy-L-threonine:2-oxoglutarate aminotransferase | L-Glutamate + 2-Oxo-3-hydroxy-4-phosphobutanoate ⇌ 2-Oxoglutarate + O-Phospho-4-hydroxy-L-threonine | cytosol | 2.6.1.52 | - | -
4HTHRS: 4-Hydroxy-L-threonine synthase | H2O + O-Phospho-4-hydroxy-L-threonine → 4-Hydroxy-L-threonine + Phosphate | cytosol | 4.2.3.1 | WP_088521580.1 | -
4HTHRK: 4-Hydroxy-L-threonine kinase | 4-Hydroxy-L-threonine + ATP → ADP + H+ + O-Phospho-4-hydroxy-L-threonine | cytosol | 2.7.1 | - | -
AMPMS: 4-amino-2-methyl-5-phosphomethylpyrimidine synthetase | 5-amino-1-(5-phospho-D-ribosyl)imidazole + H2O → 4-Amino-2-methyl-5-phosphomethylpyrimidine + 2 Formate + 4 H+ | cytosol | - | WP_088520166.1 | -
PMPK: Phosphomethylpyrimidine kinase | 4-Amino-2-methyl-5-phosphomethylpyrimidine + ATP → 2-Methyl-4-amino-5-hydroxymethylpyrimidine diphosphate + ADP | cytosol | 2.7.4.7 | WP_088519862.1 | -
AMPMS2: 4-amino-2-methyl-5-phosphomethylpyrimidine synthetase | 5-amino-1-(5-phospho-D-ribosyl)imidazole + H2O + Nicotinamide adenine dinucleotide → 4-Amino-2-methyl-5-phosphomethylpyrimidine + 2 Formate + 3 H+ + Nicotinamide adenine dinucleotide - reduced | cytosol | - | WP_088520166.1 | -
ASP1DC: Aspartate 1-decarboxylase | L-Aspartate + H+ → Beta-Alanine + CO2 | cytosol | 4.1.1.15 | WP_088519119.1 or WP_088519557.1 | -
PANTS: Pantothenate synthase | Beta-Alanine + ATP + (R)-Pantoate → AMP + H+ + (R)-Pantothenate + Diphosphate | cytosol | 6.3.2.1 | WP_088520411.1 | -
PNTK: Pantothenate kinase | ATP + (R)-Pantothenate → D-4'-Phosphopantothenate + ADP + H+ | cytosol | 2.7.1.33 | WP_088520871.1 | -
PPNCL2: Phosphopantothenate-cysteine ligase | D-4'-Phosphopantothenate + CTP + L-Cysteine → N-((R)-4-Phosphopantothenoyl)-L-cysteine + CMP + H+ + Diphosphate | cytosol | 6.3.2.5 | WP_088520905.1 | -
PPCDC: Phosphopantothenoylcysteine decarboxylase | N-((R)-4-Phosphopantothenoyl)-L-cysteine + H+ → CO2 + Pantetheine 4'-phosphate | cytosol | 4.1.1.36 | WP_088520905.1 | -
PTPATi: Pantetheine-phosphate adenylyltransferase | ATP + H+ + Pantetheine 4'-phosphate → Dephospho-CoA + Diphosphate | cytosol | 2.7.7.3 | WP_088518934.1 | -
DPCOAK: Dephospho-CoA kinase | ATP + Dephospho-CoA → ADP + Coenzyme A + H+ | cytosol | 2.7.1.24 | WP_088521415.1 | -
ASPO3: L-aspartate oxidase | L-Aspartate + Ubiquinone-8 → H+ + Iminoaspartate + Ubiquinol-8 | cytosol | - | WP_088521669.1 | -
ASPO5: L-aspartate oxidase | L-Aspartate + Fumarate → H+ + Iminoaspartate + Succinate | cytosol | 1.5.99 | WP_088521669.1 | -
ASPO6: L-aspartate oxidase | L-Aspartate + O2 → H+ + Hydrogen peroxide + Iminoaspartate | cytosol | 1.4.3.16 | WP_088521669.1 | -
BTS2: Biotin synthase (ala-L producing) | L-Cysteine + Dethiobiotin → L-Alanine + Biotin + 2 H+ | cytosol | - | WP_088520536.1 | -
BTS3r: Biotin synthase | Dethiobiotin + 2 Sulfur ⇌ Biotin + Hydrogen sulfide | cytosol | 2.8.1.6 | - | -
BTS4: Biotin synthase | S-Adenosyl-L-methionine + Dethiobiotin + Sulfur → Biotin + 5'-Deoxyadenosine + H+ + L-Methionine | cytosol | 2.8.1.6 | WP_088520536.1 | -
DB4PS: 3,4-Dihydroxy-2-butanone-4-phosphate synthase | D-Ribulose 5-phosphate → 3,4-dihydroxy-2-butanone 4-phosphate + Formate + H+ | cytosol | 4.1.99.12 | WP_088519991.1 or WP_088522034.1 | -
RBFSa: Riboflavin synthase | 4-(1-D-Ribitylamino)-5-aminouracil + 3,4-dihydroxy-2-butanone 4-phosphate → 6,7-Dimethyl-8-(1-D-ribityl)lumazine + 2 H2O + Phosphate | cytosol | 2.5.1.78 | WP_088522162.1 or (WP_088522162.1 and WP_088522167.1) | -
RBFSb: Riboflavin synthase | 2 6,7-Dimethyl-8-(1-D-ribityl)lumazine → 4-(1-D-Ribitylamino)-5-aminouracil + Riboflavin | cytosol | 2.5.1.9 | WP_088522162.1 or WP_088522167.1 or (WP_088522162.1 and WP_088522167.1) | -
RBFK: Riboflavin kinase | ATP + Riboflavin → ADP + FMN + H+ | cytosol | 2.7.1.26 | WP_088518851.1 or WP_088519854.1 | -
FMNAT: FMN adenylyltransferase | ATP + FMN + H+ → Flavin adenine dinucleotide oxidized + Diphosphate | cytosol | 2.7.7.2 | WP_088519854.1 | -
FMNRx: FMN reductase | FMN + H+ + Nicotinamide adenine dinucleotide - reduced → Reduced FMN + Nicotinamide adenine dinucleotide | cytosol | 1.5.1.42 | WP_088520995.1 | -
E4PD: Erythrose 4-phosphate dehydrogenase | D-Erythrose 4-phosphate + H2O + Nicotinamide adenine dinucleotide ⇌ 4-Phospho-D-erythronate + 2 H+ + Nicotinamide adenine dinucleotide - reduced | cytosol | 1.2.1.72 | WP_088520058.1 | -
PERD: Erythronate 4-phosphate (4per) dehydrogenase | 4-Phospho-D-erythronate + Nicotinamide adenine dinucleotide ⇌ H+ + Nicotinamide adenine dinucleotide - reduced + 2-Oxo-3-hydroxy-4-phosphobutanoate | cytosol | 1.1.1.290 | - | -
FADRx: FAD reductase | Flavin adenine dinucleotide oxidized + H+ + Nicotinamide adenine dinucleotide - reduced → Flavin adenine dinucleotide reduced + Nicotinamide adenine dinucleotide | cytosol | 1.5.1.45 | WP_088520405.1 | -
GDPDPK: GDP diphosphokinase | ATP + GDP → AMP + H+ + Guanosine 3',5'-bis(diphosphate) | cytosol | 2.7.6.5 | WP_088520617.1 | -
PPGPPDP: Guanosine-3',5'-bis(diphosphate) 3'-diphosphatase | H2O + Guanosine 3',5'-bis(diphosphate) → GDP + Diphosphate | cytosol | 3.1.7.2 | WP_088520564.1 or WP_088520617.1 | -
GTPCI: GTP cyclohydrolase I | GTP + H2O → 2-Amino-4-hydroxy-6-(erythro-1,2,3-trihydroxypropyl)dihydropteridine triphosphate + Formate + H+ | cytosol | 3.5.4.16 | WP_088520467.1 or WP_088520720.1 | -
DNTPPA: Dihydroneopterin triphosphate pyrophosphatase | 2-Amino-4-hydroxy-6-(erythro-1,2,3-trihydroxypropyl)dihydropteridine triphosphate + H2O → Dihydroneopterin monophosphate + H+ + Diphosphate | cytosol | 3.6.1.67 | WP_088519078.1 or WP_088519715.1 or WP_088519864.1 or WP_088521085.1 | -
DNMPPA: Dihydroneopterin monophosphate dephosphorylase | Dihydroneopterin monophosphate + H2O → Dihydroneopterin + Phosphate | cytosol | 3.6.1.- | WP_088519078.1 or WP_088519715.1 or WP_088519864.1 or WP_088521456.1 | -
GTPCII2: GTP cyclohydrolase II (25drapp) | GTP + 3 H2O → 2,5-Diamino-6-(ribosylamino)-4-(3H)-pyrimidinone 5'-phosphate + Formate + 2 H+ + Diphosphate | cytosol | 3.5.4.25 | WP_088519991.1 or WP_088522034.1 | -
DHPPDA2: Diaminohydroxyphosphoribosylaminopryrimidine deaminase (25drapp) | 2,5-Diamino-6-(ribosylamino)-4-(3H)-pyrimidinone 5'-phosphate + H+ + H2O → 5-Amino-6-(5'-phosphoribosylamino)uracil + Ammonium | cytosol | 3.5.4.26 | WP_088522168.1 | -
APRAUR: 5-amino-6-(5-phosphoribosylamino)uracil reductase | 5-Amino-6-(5'-phosphoribosylamino)uracil + H+ + Nicotinamide adenine dinucleotide phosphate - reduced → 5-Amino-6-(5'-phosphoribitylamino)uracil + Nicotinamide adenine dinucleotide phosphate | cytosol | 1.1.1.193 | WP_088520674.1 or WP_088522168.1 | -
PMDPHT: Pyrimidine phosphatase | 5-Amino-6-(5'-phosphoribitylamino)uracil + H2O → 4-(1-D-Ribitylamino)-5-aminouracil + Phosphate | cytosol | 3.1.3.- | - | -
GTPDPK: GTP diphosphokinase | ATP + GTP → AMP + Guanosine 3'-diphosphate 5'-triphosphate + H+ | cytosol | 2.7.6.5 | WP_088520617.1 | -
GDPTPDP: Guanosine 3'-diphosphate 5'-triphosphate 3'-diphosphatase | Guanosine 3'-diphosphate 5'-triphosphate + H2O → GTP + Diphosphate | cytosol | 3.1.7.2 | WP_088520564.1 or WP_088520617.1 | -
HMPK1: Hydroxymethylpyrimidine kinase (ATP) | 4-Amino-5-hydroxymethyl-2-methylpyrimidine + ATP → 4-Amino-2-methyl-5-phosphomethylpyrimidine + ADP + H+ | cytosol | 2.7.1.49 | WP_088519862.1 | -
ICHORS: Isochorismate synthase | Chorismate ⇌ Isochorismate | cytosol | 5.4.4.2 | WP_088519970.1 | -
ICHORT: Isochorismatase | H2O + Isochorismate → 2,3-Dihydro-2,3-dihydroxybenzoate + Pyruvate | cytosol | 3.3.2.1 | WP_088519092.1 | -
DHBD: 2,3-dihydro-2,3-dihydroxybenzoate dehydrogenase | 2,3-Dihydro-2,3-dihydroxybenzoate + Nicotinamide adenine dinucleotide ⇌ 2,3-Dihydroxybenzoate + H+ + Nicotinamide adenine dinucleotide - reduced | cytosol | 1.3.1.28 | WP_088520772.1 | -
DHBS: 2,3-dihydroxybenzoate adenylate synthase | 2,3-Dihydroxybenzoate + ATP + H+ → (2,3-Dihydroxybenzoyl)adenylate + Diphosphate | cytosol | 2.7.7.58 | - | -
ENTCS_1: Enterochelin synthase | 3 (2,3-Dihydroxybenzoyl)adenylate + 3 L-seryl-AMP → 6 AMP + Enterochelin + 6 H+ | cytosol | - | - | -
LIPOCT: Lipoyl(octanoyl) transferase | H+ + Octanoyl-ACP (n-C8:0ACP) → Acyl carrier protein + Octanoate (protein bound) | cytosol | - | WP_088520305.1 | -
LIPOS: Lipoate synthase | [4Fe-4S] iron-sulfur cluster + 2 S-Adenosyl-L-methionine + H+ + Nicotinamide adenine dinucleotide + Octanoate (protein bound) → [2Fe-2S] iron-sulfur cluster + 2 5'-Deoxyadenosine + 2 Fe2+ + Lipoate (protein bound) + 2 L-Methionine + Nicotinamide adenine dinucleotide - reduced | cytosol | - | WP_088520713.1 | -
BTS5: Biotin synthase | [2Fe-2S] iron-sulfur cluster + S-Adenosyl-L-methionine + Dethiobiotin → [2Fe-1S] desulfurated iron-sulfur cluster + Biotin + 5'-Deoxyadenosine + H+ + L-Methionine | cytosol | - | WP_088520536.1 | -
I2FE2SR: ISC [2Fe-2S] regeneration | [2Fe-1S] desulfurated iron-sulfur cluster + IscS with bound sulfur + IscU scaffold protein → 4 H+ + IscS sulfur acceptor protein + IscU with bound [2Fe-2S] cluster | cytosol | - | (WP_088519118.1 and WP_088522027.1) or (WP_088521075.1 and WP_088522027.1) | -
ICYSDS: ISC Cysteine desulfuration | L-Cysteine + IscS sulfur acceptor protein → L-Alanine + IscS with bound sulfur | cytosol | - | WP_088519118.1 or WP_088521075.1 | -
I2FE2SS2: ISC [2Fe-2S] Synthesis II | Flavin adenine dinucleotide reduced + 2 Fe2+ + 2 IscS with bound sulfur + IscU with bound [2Fe-2S] cluster → Flavin adenine dinucleotide oxidized + 6 H+ + 2 IscS sulfur acceptor protein + IscU with two bound [2Fe-2S] clusters | cytosol | - | (WP_088519118.1 and WP_088522027.1) or (WP_088521075.1 and WP_088522027.1) | -
I4FE4SR: ISC [4Fe-4S] Reduction | Flavin adenine dinucleotide reduced + 2 H+ + IscU with two bound [2Fe-2S] clusters → Flavin adenine dinucleotide oxidized + IscU with bound [4Fe-4S] cluster | cytosol | - | (WP_088519118.1 and WP_088522027.1) or (WP_088521075.1 and WP_088522027.1) | -
I4FE4ST: ISC [4Fe-4S] Transfer | 4 H+ + IscU with bound [4Fe-4S] cluster → [4Fe-4S] iron-sulfur cluster + IscU scaffold protein | cytosol | - | (WP_088519118.1 and WP_088522027.1) or (WP_088521075.1 and WP_088522027.1) | -
I2FE2ST: ISC [2Fe-2S] Transfer | 4 H+ + IscU with bound [2Fe-2S] cluster → [2Fe-2S] iron-sulfur cluster + IscU scaffold protein | cytosol | - | (WP_088519118.1 and WP_088522027.1) or (WP_088521075.1 and WP_088522027.1) | -
S2FE2SR: SUF [2Fe-2S] regeneration | [2Fe-1S] desulfurated iron-sulfur cluster + ATP + H2O + SufBCD scaffold complex + SufSE with bound sulfur → ADP + 5 H+ + Phosphate + SufBCD with bound [2Fe-2S] cluster + SufSE sulfur acceptor complex | cytosol | - | WP_088519937.1 and WP_088519938.1 and WP_088519939.1 and WP_088521070.1 and WP_088521864.1 | -
S2FE2SS2: SUF [2Fe-2S] Synthesis II | ATP + Flavin adenine dinucleotide reduced + 2 Fe2+ + H2O + SufBCD with bound [2Fe-2S] cluster + 2 SufSE with bound sulfur → ADP + Flavin adenine dinucleotide oxidized + 7 H+ + Phosphate + SufBCD with two bound [2Fe-2S] clusters + 2 SufSE sulfur acceptor complex | cytosol | - | - | -
S4FE4SR: SUF [4Fe-4S] Reduction | Flavin adenine dinucleotide reduced + 2 H+ + SufBCD with two bound [2Fe-2S] clusters → Flavin adenine dinucleotide oxidized + SufBCD with bound [4Fe-4S] cluster | cytosol | - | WP_088519937.1 and WP_088519938.1 and WP_088519939.1 | -
S4FE4ST: SUF [4Fe-4S] Transfer | 4 H+ + SufBCD with bound [4Fe-4S] cluster → [4Fe-4S] iron-sulfur cluster + SufBCD scaffold complex | cytosol | - | WP_088519937.1 and WP_088519938.1 and WP_088519939.1 and WP_088521053.1 | -
SCYSDS: SUF Cysteine desulfuration | L-Cysteine + SufSE sulfur acceptor complex → L-Alanine + SufSE with bound sulfur | cytosol | - | WP_088521070.1 and WP_088521864.1 | -
S2FE2ST: SUF [2Fe-2S] Transfer | 4 H+ + SufBCD with bound [2Fe-2S] cluster → [2Fe-2S] iron-sulfur cluster + SufBCD scaffold complex | cytosol | - | WP_088519937.1 and WP_088519938.1 and WP_088519939.1 and WP_088521053.1 | -
MOHMT: 3-methyl-2-oxobutanoate hydroxymethyltransferase | 3-Methyl-2-oxobutanoate + H2O + 5,10-Methylenetetrahydrofolate → 2-Dehydropantoate + 5,6,7,8-Tetrahydrofolate | cytosol | 2.1.2.11 | WP_088519956.1 or WP_088519989.1 | -
DPR: 2-dehydropantoate 2-reductase | 2-Dehydropantoate + H+ + Nicotinamide adenine dinucleotide phosphate - reduced → Nicotinamide adenine dinucleotide phosphate + (R)-Pantoate | cytosol | 1.1.1.169 | - | -
NADDP: NAD diphosphatase | H2O + Nicotinamide adenine dinucleotide → AMP + 2 H+ + NMN | cytosol | 3.6.1.9 | WP_088518957.1 or WP_088521758.1 | -
NMNAT: Nicotinamide-nucleotide adenylyltransferase | ATP + H+ + NMN → Nicotinamide adenine dinucleotide + Diphosphate | cytosol | 2.7.7.18 | WP_088519722.1 | -
NADK: NAD kinase | ATP + Nicotinamide adenine dinucleotide → ADP + H+ + Nicotinamide adenine dinucleotide phosphate | cytosol | 2.7.1.23 | WP_088519548.1 | -
NADN: NAD nucleosidase | H2O + Nicotinamide adenine dinucleotide → ADPribose + H+ + Nicotinamide | cytosol | 3.5.1.- | - | -
NADS1: NAD synthase (nh3) | ATP + Deamino-NAD+ + Ammonium → AMP + H+ + Nicotinamide adenine dinucleotide + Diphosphate | cytosol | 6.3.1.5 | WP_088519224.1 | -
NMNR: Nmn hydrolysis | H2O + NMN → Phosphate + N Ribosylnicotinamide C11H15N2O5 | extracellular space | 3.1.3.5 | WP_088521539.1 | -
SERASr: (L-seryl)adenylate synthase | ATP + H+ + L-Serine ⇌ Diphosphate + L-seryl-AMP | cytosol | - | WP_088519129.1 | -
SUCBZS: O-succinylbenzoate-CoA synthase | 2-Succinyl-6-hydroxy-2,4-cyclohexadiene-1-carboxylate → H2O + O-Succinylbenzoate | cytosol | 4.2.1.113 | WP_088519973.1 | -
SUCBZL: O-succinylbenzoate-CoA ligase | ATP + Coenzyme A + O-Succinylbenzoate → AMP + Diphosphate + O-Succinylbenzoyl-CoA | cytosol | 6.2.1.26 | WP_088519974.1 | -
DHNCOAS: 1,4-dihydroxy-2-napthoyl-CoA synthase | H+ + O-Succinylbenzoyl-CoA → 1,4-dihydroxy-2-napthoyl-CoA + H2O | cytosol | - | WP_088519972.1 | -
DHNCOAT: 1,4-dihydroxy-2-napthoyl-CoA thioesterase | 1,4-dihydroxy-2-napthoyl-CoA + H2O → Coenzyme A + 1,4-Dihydroxy-2-naphthoate + H+ | cytosol | - | WP_088521883.1 | -
NPHS: Naphthoate synthase | O-Succinylbenzoyl-CoA → Coenzyme A + 1,4-Dihydroxy-2-naphthoate | cytosol | 4.1.3.36 | WP_088519972.1 or WP_088522258.1 | -